Arginine and proline metabolism in Caldicellulosiruptor hydrothermalis (strain DSM 18901 / VKM B-2411 / 108)
Subsystem of Path2Models BMID000000140474, a genome-scale metabolic model of Caldicellulosiruptor hydrothermalis (strain DSM 18901 / VKM B-2411 / 108). It holds 35 reactions and 43 genes.
The model assigns no subsystems; reactions are grouped by the KEGG pathway of their KEGG reaction, so a group may be only a fragment of its pathway. Arrows are two-way because the pipeline did not curate directions.

- H(+) + L-glutamine zwitterion + ADP + phosphate <=> NH4(+) + ATP + L-glutamate in the intracellular. L-Glutamate:ammonia ligase (ADP-forming) (EC 6.3.1.2), encoded by Calhy_2013 or MetaCyc_GHA8_2066_MONOMER.
- 2-oxoglutarate + N(2)-acetyl-L-ornithine zwitterion <=> 2-acetamido-5-oxopentanoate + L-glutamate in the intracellular. N2-Acetyl-L-ornithine:2-oxoglutarate aminotransferase (EC 2.6.1.11), encoded by Calhy_0910 or MetaCyc_GHA8_934_MONOMER.
- H(+) + N-acetyl-L-gamma-glutamyl phosphate(3-) + NADPH <=> 2-acetamido-5-oxopentanoate + NADP(+) + phosphate in the intracellular. N-acetyl-L-glutamate-5-semialdehyde:NADP+ 5-oxidoreductase (phosphrylating) (EC 1.2.1.38), encoded by Calhy_1657 or MetaCyc_GHA8_1701_MONOMER.
- 2 H(+) + (S)-1-pyrroline-5-carboxylate + NADPH <=> L-proline + NADP(+) in the intracellular. L-Proline:NADP+ 5-oxidoreductase (EC 1.5.1.2), encoded by Calhy_1387 or MetaCyc_GHA8_1431_MONOMER.
- H(+) + H(+) + NADPH + 1-pyrroline-3-hydroxy-5-carboxylate <=> NADP(+) + trans-4-hydroxy-L-proline zwitterion in the intracellular. trans-4-Hydroxy-L-proline:NADP+ 5-oxidoreductase (EC 1.5.1.12, 1.5.1.2), encoded by Calhy_1387.
- H(+) + H(+) + NADH(2-) + 1-pyrroline-3-hydroxy-5-carboxylate <=> NAD(+) + trans-4-hydroxy-L-proline zwitterion in the intracellular. trans-4-Hydroxy-L-proline:NAD+ 5-oxidoreductase (EC 1.5.1.12, 1.5.1.2), encoded by Calhy_1387.
- H(+) + FADH2 + 1-pyrroline-3-hydroxy-5-carboxylate <=> trans-4-hydroxy-L-proline zwitterion + FAD in the intracellular. trans-4-Hydroxy-L-proline:(acceptor) oxidoreductase (EC 1.5.-.-, 1.5.1.12, 1.5.99.8), encoded by Calhy_1387.
- H(+) + H(+) + NADH(2-) + (S)-1-pyrroline-5-carboxylate <=> L-proline + NAD(+) in the intracellular. L-Proline:NAD+ 5-oxidoreductase (EC 1.5.1.2, 1.5.99.8), encoded by Calhy_1387.
- H2O + NAD(+) + L-glutamate <=> H(+) + NADH(2-) + NH4(+) + 2-oxoglutarate in the intracellular. L-glutamate:NAD+ oxidoreductase (deaminating) (EC 1.4.1.2, 1.4.1.3, 1.4.1.4), encoded by Calhy_0496 or Calhy_1606 or Calhy_2012.
- 2-oxoglutarate + 4-hydroxy-L-glutamate(1-) <=> L-glutamate + D-4-hydroxy-2-oxoglutarate in the intracellular. L-erythro-4-hydroxyglutamate:2-oxoglutarate aminotransferase (EC 2.6.1.1, 2.6.1.23), encoded by Calhy_1606.
- pyruvate + glyoxylate <=> D-4-hydroxy-2-oxoglutarate in the intracellular. D-4-Hydroxy-2-oxoglutarate glyoxylate-lyase (EC 4.1.1.3, 4.1.2.14, 4.1.3.16), encoded by Calhy_0453 or Calhy_1407 or Calhy_0132.
- 4-hydroxy-L-glutamate(1-) + oxaloacetate <=> D-4-hydroxy-2-oxoglutarate + D-aspartate(1-) in the intracellular. D-Aspartate:2-oxoglutarate aminotransferase (EC 2.6.1.21), encoded by Calhy_1606.
- ATP + L-glutamate <=> L-gamma-glutamyl phosphate(2-) + ADP in the intracellular. ATP:L-glutamate 5-phosphotransferase (EC 2.7.2.11), encoded by Calhy_1108 or MetaCyc_GHA8_1141_MONOMER.
- H(+) + L-gamma-glutamyl phosphate(2-) + NADPH <=> L-glutamic 5-semialdehyde zwitterion + NADP(+) + phosphate in the intracellular. L-glutamate-5-semialdehyde:NADP+ 5-oxidoreductase (phosphorylating) (EC 1.2.1.41), encoded by Calhy_1109 or MetaCyc_GHA8_1142_MONOMER.
- H(+) + H2O + (S)-1-pyrroline-5-carboxylate <=> L-glutamic 5-semialdehyde zwitterion in the intracellular. R03314, no gene assigned.
- H2O + NADP(+) + L-glutamate <=> H(+) + NH4(+) + 2-oxoglutarate + NADPH in the intracellular. L-Glutamate:NADP+ oxidoreductase (deaminating) (EC 1.4.1.13, 1.4.1.2, 1.4.1.3, 1.4.1.4), encoded by Calhy_0496 or Calhy_1606 or Calhy_2012 or MetaCyc_GHA8_159_MONOMER.
- H2O + L-glutamine zwitterion <=> NH4(+) + L-glutamate in the intracellular. L-Glutamine amidohydrolase (EC 1.4.1.13, 1.4.7.1, 3.5.1.2, 3.5.1.38, 4.3.3.6, 6.3.5.4, 6.3.5.5), encoded by Calhy_2013 or MetaCyc_GHA8_739_MONOMER or MetaCyc_GHA8_1230_MONOMER or MetaCyc_GHA8_1231_MONOMER or MetaCyc_GHA8_1395_MONOMER or MetaCyc_GHA8_159_MONOMER or MetaCyc_GHA8_1232_MONOMER.
- H(+) + CoA + N-acetyl-L-glutamate(2-) <=> acetyl-CoA(4-) + L-glutamate in the intracellular. acetyl-CoA:L-glutamate N-acetyltransferase (EC 2.1.4.1, 2.3.1.1), encoded by MetaCyc_GHA8_1702_MONOMER.
- 2 H(+) + carbamoyl phosphate(2-) + ADP <=> CO(2) + NH4(+) + ATP in the intracellular. ATP:carbamate phosphotransferase (EC 2.7.2.2), no gene assigned.
- H(+) + S-adenosyl-L-methionine <=> CO(2) + S-adenosylmethioninaminium in the intracellular. S-adenosyl-L-methionine carboxy-lyase [(5-deoxy-5-adenosyl)(3-aminopropyl)methylsulfonium-forming] (EC 4.1.1.50), encoded by Calhy_0635 or MetaCyc_GHA8_651_MONOMER.
- H(+) + spermidine(3+) + 5'-S-methyl-5'-thioadenosine <=> putrescine + S-adenosylmethioninaminium in the intracellular. S-adenosylmethioninamine:putrescine 3-aminopropyltransferase (EC 2.5.1.16), encoded by Calhy_1412 or MetaCyc_GHA8_1456_MONOMER.
- H(+) + 5'-S-methyl-5'-thioadenosine + spermine(4+) <=> spermidine(3+) + S-adenosylmethioninaminium in the intracellular. S-adenosylmethioninamine:spermidine 3-aminopropyltransferase (EC 2.5.1.16, 2.5.1.22), encoded by Calhy_1412 or MetaCyc_GHA8_254_MONOMER.
- H2O + agmatinium(2+) <=> urea + putrescine in the intracellular. Agmatine amidinohydrolase (EC 3.5.3.11), encoded by Calhy_1411 or MetaCyc_GHA8_1455_MONOMER.
- 3 H(+) + carbamoyl phosphate(2-) + 2 ADP + phosphate <=> CO(2) + NH4(+) + H2O + 2 ATP in the intracellular. Carbon-dioxide:ammonia ligase (ADP-forming,carbamate-phosphorylating) (EC 6.3.4.16), encoded by MetaCyc_GHA8_1230_MONOMER or MetaCyc_GHA8_1231_MONOMER or MetaCyc_GHA8_1395_MONOMER.
- H(+) + L-argininium(1+) <=> CO(2) + agmatinium(2+) in the intracellular. L-arginine carboxy-lyase (agmatine-forming) (EC 4.1.1.19), encoded by MetaCyc_GHA8_723_MONOMER.
- H2O + 4-guanidiniumylbutanamide(1+) <=> 4-guanidinobutanoic acid zwitterion + NH4(+) in the intracellular. 4-Guanidinobutanamide amidohydrolase (EC 3.5.1.4), encoded by MetaCyc_GHA8_1974_MONOMER.
- H(+) + 2 H2O + 2 L-citrulline zwitterion + 2 nitric oxide + NADP(+) <=> 2 H(+) + 2 N(omega)-hydroxyarginine + 2 dioxygen + NADPH in the intracellular. N-(omega)-Hydroxyarginine,NADPH:oxygen oxidoreductase (nitric-oxide-forming) (EC 1.14.13.165, 1.14.13.39), encoded by MetaCyc_GHA8_1345_MONOMER.
- H(+) + dioxygen + NADPH + L-argininium(1+) <=> H(+) + N(omega)-hydroxyarginine + H2O + NADP(+) in the intracellular. L-Arginine,NADPH:oxygen oxidoreductase (N-(omega)-hydroxyarginine-forming) (EC 1.14.13.165, 1.14.13.39), encoded by MetaCyc_GHA8_1345_MONOMER.
- 4 H2O + 2 L-citrulline zwitterion + 2 nitric oxide + 3 NADP(+) <=> H(+) + 4 dioxygen + 3 NADPH + 2 L-argininium(1+) in the intracellular. L-Arginine,NADPH:oxygen oxidoreductase (nitric-oxide-forming) (EC 1.14.13.165, 1.14.13.39), encoded by MetaCyc_GHA8_1345_MONOMER.
- L-argininium(1+) + fumarate(2-) <=> (N(omega)-L-arginino)succinate(1-) in the intracellular. 2-(Nomega-L-arginino)succinate arginine-lyase (fumarate-forming) (EC 4.3.2.1), encoded by Calhy_1477 or MetaCyc_GHA8_1521_MONOMER.
- H(+) + diphosphate(3-) + AMP + (N(omega)-L-arginino)succinate(1-) <=> L-citrulline zwitterion + ATP + L-aspartate(1-) in the intracellular. L-Citrulline:L-aspartate ligase (AMP-forming) (EC 6.3.4.5), encoded by Calhy_1476 or MetaCyc_GHA8_1520_MONOMER.
- H(+) + L-citrulline zwitterion + phosphate <=> L-ornithinium(1+) + carbamoyl phosphate(2-) in the intracellular. Carbamoyl-phosphate:L-ornithine carbamoyltransferase (EC 2.1.3.3), encoded by Calhy_1195 or MetaCyc_GHA8_1229_MONOMER.
- H2O + N(2)-acetyl-L-ornithine zwitterion <=> L-ornithinium(1+) + acetate in the intracellular. N2-Acetyl-L-ornithine amidohydrolase (EC 3.5.1.14, 3.5.1.16), encoded by MetaCyc_GHA8_1929_MONOMER.
- H(+) + AH2 + (S)-1-pyrroline-5-carboxylate <=> L-proline + an oxidized electron acceptor in the intracellular. L-proline:(acceptor) oxidoreductase (EC 1.5.99.8), encoded by Calhy_1387.
- ATP + N-acetyl-L-glutamate(2-) <=> N-acetyl-L-gamma-glutamyl phosphate(3-) + ADP in the intracellular. ATP:N-acetyl-L-glutamate 5-phosphotransferase (EC 2.7.2.8), encoded by Calhy_1658 or MetaCyc_GHA8_1702_MONOMER.